Pantothenate/CoA biosynthesis in Beutenbergia cavernae DSM 12333

Genome GCF_000023105.1 (Actinomycetota); 8 of 13 orthologous groups present.

- PanB, Ketopantoate hydroxymethyltransferase (COG0413; EC 2.1.2.11): BCAV_RS09315 (WP_015882343.1, 277 aa)
  (6R)-5,10-methylene-5,6,7,8-tetrahydrofolate + 3-methyl-2-oxobutanoate + H2O = 2-dehydropantoate + (6S)-5,6,7,8-tetrahydrofolate
- PanE, Ketopantoate reductase (COG1893; EC 1.1.1.169): BCAV_RS20285 (WP_015884507.1, 328 aa)
  (R)-pantoate + NADP(+) = 2-dehydropantoate + NADPH + H(+)
- GadA, Aspartate 1-decarboxylase (COG0076; EC 4.1.1.11): BCAV_RS18845 (WP_015884219.1, 455 aa)
  L-aspartate + H(+) = beta-alanine + CO2
- PanC, Pantothenate synthetase (pantoate--beta-alanine ligase, AMP-forming) (COG0414; EC 6.3.2.1): BCAV_RS23140 (WP_280956295.1, 324 aa)
  (R)-pantoate + beta-alanine + ATP = (R)-pantothenate + AMP + diphosphate + H(+)
- CoaA, Pantothenate kinase (COG1072; EC 2.7.1.33): BCAV_RS15615 (WP_245528871.1, 324 aa), BCAV_RS18200 (WP_015884090.1, 208 aa)
  (R)-pantothenate + ATP = (R)-4'-phosphopantothenate + ADP + H(+)
- CoaBC, Phosphopantothenoylcysteine synthetase (COG0452; EC 4.1.1.36;EC 6.3.2.5): BCAV_RS10320 (WP_015882539.1, 421 aa)
  N-[(R)-4-phosphopantothenoyl]-L-cysteine + H(+) = (R)-4'-phosphopantetheine + CO2; (R)-4'-phosphopantothenate + L-cysteine + CTP = N-[(R)-4-phosphopantothenoyl]-L-cysteine + CMP + diphosphate + H(+)
- CoaD, Phosphopantetheine adenylyltransferase (COG0669; EC 2.7.7.3): BCAV_RS08080 (WP_245528981.1, 165 aa)
  (R)-4'-phosphopantetheine + ATP + H(+) = 3'-dephospho-CoA + diphosphate
- CoaE, Dephospho-CoA kinase (COG0237; EC 2.7.1.24): BCAV_RS11015 (WP_015882679.1, 354 aa)
  3'-dephospho-CoA + ATP = ADP + CoA + H(+)
Not found in this genome: PanD (COG0853), aPPS (COG1701), PanK (COG5146), PoK (COG1829), CAB4 (COG1019)
